Organism: Stappia sediminis. Proteins placed by automatic annotation (unreviewed entries).

Sub-pathway: AMP from IMP
Step 1 of 2: adenylosuccinate synthase (EC 6.3.4.4). Genes: purA (GR183_10905, A0A7X3LUP5)
  IMP + L-aspartate + GTP = N(6)-(1,2-dicarboxyethyl)-AMP + GDP + phosphate + 2 H(+) [RHEA:15753]
Step 2 of 2: adenylosuccinate lyase (EC 4.3.2.2). Genes: GR183_02575 (A0A7X3S695)
  N(6)-(1,2-dicarboxyethyl)-AMP = fumarate + AMP [RHEA:16853]
  (2S)-2-[5-amino-1-(5-phospho-beta-D-ribosyl)imidazole-4-carboxamido]succinate = 5-amino-1-(5-phospho-beta-D-ribosyl)imidazole-4-carboxamide + fumarate [RHEA:23920]

Pathway: AMP biosynthesis via de novo pathway (purine metabolism) in Stappia sediminis.
